Terrisporobacter petrolearius ELB
=================================

Carbohydrate-active enzymes of this genome, by CAZy family (locus or protein name [GenBank protein]).
Taxonomy ID: 1460447
Lineage: cellular organisms; Bacteria; Bacillati; Bacillota; Clostridia; Peptostreptococcales; Peptostreptococcaceae; Terrisporobacter
Glycoside Hydrolases (GH) in 16 proteins; GlycosylTransferases (GT) in 42 proteins; Carbohydrate Esterases (CE) in 11 proteins; Carbohydrate-Binding Modules (CBM) in 3 proteins

GH3
  TPELB_07290 (BglB) [XAM40427.1]
GH4
  TPELB_13200 (LicH) [XAM41009.1]
  TPELB_26250 (PagL) [XAM42312.1]
GH13
  TPELB_34710 (ApU) [XAM43152.1]
GH18
  TPELB_16040 [XAM41292.1]
GH23
  TPELB_11230 (MltC) [XAM40813.1]
  TPELB_32490 (SlT) [XAM42935.1]
GH25
  TPELB_20510 [XAM41738.1]
  TPELB_30270 [XAM42714.1]
  TPELB_04610 [XAM40160.1]
  TPELB_26210 [XAM42308.1]
GH77
  TPELB_00220 (MalQ) [XAM39782.1]
GH113
  TPELB_06340 [XAM40332.1]
GH190
  TPELB_36680 [XAM43348.1]
  TPELB_04180 [XAM40117.1]
GT1
  TPELB_26850 (Tyln_2) [XAM42372.1]
  TPELB_19450 (Tyln_1) [XAM41632.1]
  TPELB_18170 (TylcV) [XAM41504.1]
GT2
  TPELB_09580 [XAM40648.1]
  TPELB_10120 [XAM40702.1]
  TPELB_06360 [XAM40334.1]
  TPELB_09620 [XAM40652.1]
  TPELB_09740 (Arnc_2) [XAM40664.1]
  TPELB_09710 [XAM40661.1]
  TPELB_33730 [XAM43058.1]
  TPELB_11400 [XAM40830.1]
  TPELB_11360 [XAM40826.1]
  TPELB_28240 (EpsJ) (fragment) [XAM42511.1]
  TPELB_09630 (Arnc_1) [XAM40653.1]
  TPELB_09660 [XAM40656.1]
  TPELB_12440 (TuaG) [XAM40934.1]
  TPELB_12780 [XAM40967.1]
  TPELB_21390 (EpsH) [XAM41826.1]
  TPELB_33270 [XAM43012.1]
  TPELB_28760 (Arnc_3) [XAM42563.1]
GT4
  TPELB_09560 (PglA) [XAM40646.1]
  TPELB_36780 [XAM43358.1]
  TPELB_09570 (Epsf_2) [XAM40647.1]
  TPELB_10200 [XAM40710.1]
  TPELB_09760 (Msha_1) [XAM40666.1]
  TPELB_16860 (Msha_2) [XAM41373.1]
  TPELB_09600 (PglJ) [XAM40650.1]
GT5
  TPELB_34730 (GlgA) [XAM43154.1]
GT28
  TPELB_00350 (Ugtp_1) [XAM39791.1]
  TPELB_14000 (Ugtp_2) [XAM41089.1]
  TPELB_27360 (Ugtp_3) [XAM42423.1]
  TPELB_29740 (MurG) [XAM42661.1]
GT32
  TPELB_09650 [XAM40655.1]
GT35
  TPELB_34720 (GlgP) [XAM43153.1]
  TPELB_00180 (Malp_1) [XAM39778.1]
GT51
  TPELB_35850 (MtgA) [XAM43266.1]
  TPELB_12650 (MgT) [XAM40955.1]
GT119
  TPELB_32210 (Ftsw_2) [XAM42907.1]
  TPELB_29750 (Ftsw_1) [XAM42662.1]
GT122
  TPELB_09590 (EpsG) [XAM40649.1]
GTnc
  TPELB_09640 [XAM40654.1]
  TPELB_33760 (PseG) [XAM43061.1]
CE4
  TPELB_15990 (Pdaa_2) [XAM41287.1]
  TPELB_14010 [XAM41090.1]
  TPELB_27590 [XAM42446.1]
  TPELB_03750 [XAM40074.1]
  TPELB_32960 [XAM42981.1]
  TPELB_03820 (Pdaa_1) [XAM40081.1]
  TPELB_29390 [XAM42626.1]
  TPELB_16140 [XAM41302.1]
  TPELB_23220 [XAM42009.1]
CE9
  TPELB_13240 (Naga_2) [XAM41013.1]
  TPELB_05040 (Naga_1) [XAM40202.1]
CBM48+GH13
  TPELB_34760 (GlgB) [XAM43157.1]
CBM50
  TPELB_23480 [XAM42035.1]
  TPELB_38470 [XAM43479.1]